# Platelet activation - Globicephala melas (long-finned pilot whale)
KEGG pathway gmf04611
Organism: Globicephala melas (long-finned pilot whale) (Eukaryotes > Animals > Mammals > Artiodactyla)
Projected from a reference pathway through KEGG orthologs, so not all of it need apply to this organism.
Class: Organismal Systems > Immune system

[Interactions and regulation (reference wiring, genes placed by orthology)]
Thromboxane A2 activates TBXA2R.
TBXA2R activates GNA13 and GNAQ.
GNA13 activates ARHGEF1/ARHGEF12/132593287 [ARHGEF1].
ARHGEF1/ARHGEF12/132593287 [ARHGEF1] activates RHOA.
RHOA activates ROCK1/ROCK2.
ROCK1/ROCK2 activates PPP1CA group (PPP1CA, PPP1CB, PPP1CC, PPP1R12A) by phosphorylation.
PPP1CA group activates MYL12B/115842071 [MYL12] by dephosphorylation.
GNAQ activates PLCB3 group (PLCB3, PLCB2, PLCB4, PLCB1).
PLCB3 group activates D-myo-Inositol 1,4,5-trisphosphate and Diacylglycerol.
D-myo-Inositol 1,4,5-trisphosphate activates ITPR1/ITPR2.
Diacylglycerol activates PRKCZ/PRKCI and RASGRP1/RASGRP2.
RASGRP1/RASGRP2 activates RAP1A/RAP1B.
RASGRP1/RASGRP2 indirectly activates PLA2G4B group (PLA2G4B, PLA2G4F, PLA2G4D, PLA2G4E, PLA2G4A).
RAP1A/RAP1B activates APBB1IP.
APBB1IP activates TLN2/TLN1.
TLN2/TLN1 activates ITGA2B/ITGB3.
ITGA2B/ITGB3 activates GNA13.
ITGA2B/ITGB3 binds FGA/FGB/FGG.
GNA13 activates SRC.
SRC activates ARHGAP35 by phosphorylation.
ARHGAP35 inhibits RHOA.
PLA2G4B group activates Arachidonate.
PRKCZ/PRKCI activates RAP1A/RAP1B.
F2 activates F2R/F2RL3.
F2R/F2RL3 activates GNA13 and GNAQ.
STIM1 indirectly activates 115855244 [ORAI1].
ADP activates P2RY1.
P2RY1 activates GNAQ.
GNAI1/GNAI2/GNAI3 activates PIK3CG/PIK3R5/PIK3R6.
GNAI1/GNAI2/GNAI3 inhibits ADCY1 group (ADCY1, ADCY2, ADCY3, ADCY4, ADCY5, ADCY6, ADCY7, ADCY8, ADCY9).
ADCY1 group activates 3',5'-Cyclic AMP.
3',5'-Cyclic AMP inhibits ITPR1/ITPR2.
3',5'-Cyclic AMP activates PRKACB/PRKACA.
PRKACB/PRKACA activates VASP by phosphorylation.
VASP activates ACTG1/ACTB/115856409 [ACTB_G1].
ACTG1/ACTB/115856409 [ACTB_G1] activates ITGA2B/ITGB3.
Calcium cation activates MYLK2/MYLK3/MYLK4 and RASGRP1/RASGRP2.
MYLK2/MYLK3/MYLK4 activates MYL12B/115842071 [MYL12] by phosphorylation.
FERMT3 activates ITGA2B/ITGB3.
COL1A1/COL1A2/COL3A1 activates GP6 and ITGA2/ITGB1.
GP6 binds LYN, FYN and FCER1G.
FCER1G binds SYK.
FCER1G activates PIK3CA group (PIK3CA, PIK3CB, PIK3CD, PIK3R1, PIK3R3, PIK3R2).
PIK3CA group indirectly activates the complex of BTK + PLCG2 and AKT3/AKT2/AKT1.
AKT3/AKT2/AKT1 activates NOS3 by phosphorylation.
NOS3 activates Nitric oxide.
Nitric oxide activates GUCY1A2 group (GUCY1A2, GUCY1A1, GUCY1B1, 115866552 [GUCY1B]).
GUCY1A2 group activates 3',5'-Cyclic GMP.
3',5'-Cyclic GMP activates PRKG1/PRKG2.
PRKG1/PRKG2 activates MAPK11 group (MAPK11, MAPK12, MAPK13, MAPK14).
MAPK11 group activates MAPK1/MAPK3.
MAPK1/MAPK3 indirectly activates PLA2G4B group.
FYN activates FCER1G by phosphorylation.
LYN activates FCER1G by phosphorylation.
ITGA2/ITGB1 activates PIK3CA group.
Prostaglandin I2 activates PTGIR.
PTGIR activates GNAS/138842343 [GNAS].
GNAS/138842343 [GNAS] activates ADCY1 group.
Phosphatidylinositol-3,4,5-trisphosphate activates RASGRP1/RASGRP2 and AKT3/AKT2/AKT1.
SYK activates PLCG2.
PLCG2 activates D-myo-Inositol 1,4,5-trisphosphate and Diacylglycerol.
ADAMTS13 inhibits VWF.
VWF activates the complex of GP1BA + GP1BB + GP9 + GP5.
The complex of GP1BA + GP1BB + GP9 + GP5 binds LYN.
The complex of GP1BA + GP1BB + GP9 + GP5 activates PIK3CA group.
115854506 [PTGS1] activates Prostaglandin H2 and Prostaglandin G2.
TBXAS1 activates Thromboxane A2.

[Genes]
115854506: prostaglandin-endoperoxide synthase 1 [K00509; EC 1.14.99.1]
MYLK2 (115839218): myosin-light-chain kinase [K00907; EC 2.7.11.18]
MYLK3 (115840278): myosin-light-chain kinase [K00907; EC 2.7.11.18]
MYLK4 (115866223): myosin-light-chain kinase [K00907; EC 2.7.11.18]
PIK3CA (115856680): (RefSeq) phosphatidylinositol 4,5-bisphosphate 3-kinase catalytic subunit alpha isoform [K00922; EC 2.7.1.153]
PIK3CB (115862047): (RefSeq) phosphatidylinositol 4,5-bisphosphate 3-kinase catalytic subunit beta isoform isoform X1 [K00922; EC 2.7.1.153]
PIK3CD (115864996): (RefSeq) phosphatidylinositol 4,5-bisphosphate 3-kinase catalytic subunit delta isoform isoform X1 [K00922; EC 2.7.1.153]
F2 (115857488): (RefSeq) prothrombin [K01313; EC 3.4.21.5]
TBXAS1 (115851750): thromboxane-A synthase [K01832; EC 5.3.99.5]
PIK3R1 (115846155): (RefSeq) phosphatidylinositol 3-kinase regulatory subunit alpha isoform X1 [K02649]
PIK3R3 (115860360): (RefSeq) phosphatidylinositol 3-kinase regulatory subunit gamma isoform X1 [K02649]
PIK3R2 (115865378): (RefSeq) phosphatidylinositol 3-kinase regulatory subunit beta isoform X1 [K02649]
VWF (115841059): von Willebrand factor [K03900]
FGA (115864523): (RefSeq) fibrinogen alpha chain [K03903]
FGB (115864512): (RefSeq) fibrinogen beta chain [K03904]
FGG (115864524): (RefSeq) fibrinogen gamma chain [K03905]
F2R (115846881): coagulation factor II (thrombin) receptor [K03914]
F2RL3 (115865421): coagulation factor II (thrombin) receptor-like 3 [K04236]
PTGIR (115862263): prostacyclin receptor [K04263]
TBXA2R (115846723): thromboxane A2 receptor [K04264]
P2RY1 (115846134): P2Y purinoceptor 1 [K04270]
PRKACB (115858306): protein kinase A [K04345; EC 2.7.11.11]
PRKACA (115865255): protein kinase A [K04345; EC 2.7.11.11]
RASGRP1 (115845303): RAS guanyl-releasing protein 1 [K04350]
RAP1A (115859737): Ras-related protein Rap-1A [K04353]
MAPK1 (115841907): mitogen-activated protein kinase 1/3 [K04371; EC 2.7.11.24]
MAPK3 (115861165): mitogen-activated protein kinase 1/3 [K04371; EC 2.7.11.24]
MAPK11 (115852631): p38 MAP kinase [K04441; EC 2.7.11.24]
MAPK12 (115852632): p38 MAP kinase [K04441; EC 2.7.11.24]
MAPK13 (115860778): p38 MAP kinase [K04441; EC 2.7.11.24]
MAPK14 (115860779): p38 MAP kinase [K04441; EC 2.7.11.24]
AKT3 (115859512): RAC serine/threonine-protein kinase [K04456; EC 2.7.11.1]
AKT2 (115862431): RAC serine/threonine-protein kinase [K04456; EC 2.7.11.1]
AKT1 (115867161): RAC serine/threonine-protein kinase [K04456; EC 2.7.11.1]
RHOA (115858857): (RefSeq) transforming protein RhoA [K04513]
ROCK1 (115845059): Rho-associated protein kinase 1 [K04514; EC 2.7.11.39]
GNAI1 (115840856): guanine nucleotide-binding protein G(i) subunit alpha [K04630]
GNAI2 (115858889): guanine nucleotide-binding protein G(i) subunit alpha [K04630]
GNAI3 (115859697): guanine nucleotide-binding protein G(i) subunit alpha [K04630]
GNAS (115844532): guanine nucleotide-binding protein G(s) subunit alpha [K04632]
138842343: guanine nucleotide-binding protein G(s) subunit alpha [K04632]
GNAQ (115863786): guanine nucleotide-binding protein G(q) subunit alpha [K04634]
GNA13 (115842753): guanine nucleotide-binding protein subunit alpha-13 [K04639]
ITPR1 (115859112): inositol 1,4,5-triphosphate receptor type 1 [K04958]
ITPR2 (115839157): inositol 1,4,5-triphosphate receptor type 2 [K04959]
ACTG1 (115845336): actin beta/gamma 1 [K05692]
ACTB (115847114): actin beta/gamma 1 [K05692]
115856409: actin beta/gamma 1 [K05692]
FYN (115866915): (RefSeq) tyrosine-protein kinase Fyn [K05703; EC 2.7.10.2]
SRC (115839255): (RefSeq) proto-oncogene tyrosine-protein kinase Src isoform X3 [K05704; EC 2.7.10.2]
ITGB1 (115842272): (RefSeq) integrin beta-1 [K05719]
ARHGAP35 (115862255): (RefSeq) rho GTPase-activating protein 35 [K05732]
LYN (115855009): (RefSeq) tyrosine-protein kinase Lyn isoform X1 [K05854; EC 2.7.10.2]
SYK (115840080): spleen tyrosine kinase [K05855; EC 2.7.10.2]
PLCB3 (115840589): (RefSeq) 1-phosphatidylinositol 4,5-bisphosphate phosphodiesterase beta-3 [K05858; EC 3.1.4.11]
PLCB2 (115845249): (RefSeq) 1-phosphatidylinositol 4,5-bisphosphate phosphodiesterase beta-2 isoform X1 [K05858; EC 3.1.4.11]
PLCB4 (115861605): (RefSeq) 1-phosphatidylinositol 4,5-bisphosphate phosphodiesterase beta-4 isoform X1 [K05858; EC 3.1.4.11]
PLCB1 (115861608): (RefSeq) 1-phosphatidylinositol 4,5-bisphosphate phosphodiesterase beta-1 isoform X1 [K05858; EC 3.1.4.11]
PLCG2 (115856762): (RefSeq) 1-phosphatidylinositol 4,5-bisphosphate phosphodiesterase gamma-2 [K05859; EC 3.1.4.11]
PRKCI (115857039): atypical protein kinase C iota type [K06069; EC 2.7.11.13]
COL1A1 (115843597): (RefSeq) collagen alpha-1(I) chain [K06236]
COL1A2 (115853690): (RefSeq) collagen alpha-2(I) chain [K06236]
GP5 (115853207): platelet glycoprotein V [K06260]
GP1BA (115855892): platelet glycoprotein Ib alpha chain [K06261]
GP1BB (115841971): platelet glycoprotein Ib beta chain [K06262]
GP9 (115848503): platelet glycoprotein IX [K06263]
GP6 (115849761): platelet glycoprotein VI [K06264]
PPP1CA (115840460): serine/threonine-protein phosphatase PP1 catalytic subunit [K06269; EC 3.1.3.16]
PPP1CB (115854172): serine/threonine-protein phosphatase PP1 catalytic subunit [K06269; EC 3.1.3.16]
PPP1CC (115855278): serine/threonine-protein phosphatase PP1 catalytic subunit [K06269; EC 3.1.3.16]
PPP1R12A (115858421): protein phosphatase 1 regulatory subunit 12A [K06270]
TLN2 (115864820): talin [K06271]
TLN1 (115867829): talin [K06271]
VASP (115862293): vasodilator-stimulated phosphoprotein [K06274]
ITGA2B (115848303): integrin alpha 2B [K06476]
ITGA2 (115866463): integrin alpha 2 [K06481]
ITGB3 (115849108): (RefSeq) integrin beta-3 [K06493]
BTK (115843941): Bruton agammaglobulinemia tyrosine kinase [K07370; EC 2.7.10.2]
PRKG1 (115857720): cGMP-dependent protein kinase 1 [K07376; EC 2.7.11.12]
ARHGEF12 (115843441): (RefSeq) rho guanine nucleotide exchange factor 12 isoform X1 [K07532]
RAP1B (115858481): Ras-related protein Rap-1B [K07836]
FCER1G (115844812): high affinity immunoglobulin epsilon receptor subunit gamma [K07983]
ADCY1 (115860958): adenylate cyclase 1 [K08041; EC 4.6.1.1]
ADCY2 (115853197): adenylate cyclase 2 [K08042; EC 4.6.1.1]
ADCY3 (115854254): adenylate cyclase 3 [K08043; EC 4.6.1.1]
ADCY4 (115852165): adenylate cyclase 4 [K08044; EC 4.6.1.1]
ADCY5 (115854405): adenylate cyclase 5 [K08045; EC 4.6.1.1]
ADCY6 (115841380): adenylate cyclase 6 [K08046; EC 4.6.1.1]
ADCY7 (115840303): adenylate cyclase 7 [K08047; EC 4.6.1.1]
ADCY8 (115863242): adenylate cyclase 8 [K08048; EC 4.6.1.1]
ADCY9 (115848149): adenylate cyclase 9 [K08049; EC 4.6.1.1]
SNAP23 (115845167): (RefSeq) synaptosomal-associated protein 23 [K08508]
VAMP8 (115842503): (RefSeq) vesicle-associated membrane protein 8 [K08512]
ADAMTS13 (115842929): a disintegrin and metalloproteinase with thrombospondin motifs 13 [K08627; EC 3.4.24.87]
GUCY1A2 (115841763): guanylate cyclase soluble subunit alpha [K12318; EC 4.6.1.2]
GUCY1A1 (115858153): guanylate cyclase soluble subunit alpha [K12318; EC 4.6.1.2]
GUCY1B1 (115858152): guanylate cyclase soluble subunit beta [K12319; EC 4.6.1.2]
115866552: guanylate cyclase soluble subunit beta [K12319; EC 4.6.1.2]
ARHGEF1 (115862373): (RefSeq) rho guanine nucleotide exchange factor 1 isoform X2 [K12330]
132593287: rho guanine nucleotide exchange factor 1 isoform X1 [K12330]
RASGRP2 (115840580): RAS guanyl-releasing protein 2 [K12361]
115842071: myosin regulatory light chain 12 [K12757]
MYL12B (115842072): myosin regulatory light chain 12 [K12757]
NOS3 (115851851): nitric-oxide synthase, endothelial [K13242; EC 1.14.13.39]
115855244: calcium release-activated calcium channel protein 1 [K16056]
STIM1 (115839487): stromal interaction molecule 1 [K16059]
PLA2G4B (115845254): cytosolic phospholipase A2 [K16342; EC 3.1.1.4]
PLA2G4F (115845266): cytosolic phospholipase A2 [K16342; EC 3.1.1.4]
PLA2G4D (115845280): cytosolic phospholipase A2 [K16342; EC 3.1.1.4]
PLA2G4E (115845299): cytosolic phospholipase A2 [K16342; EC 3.1.1.4]
PLA2G4A (115861842): cytosolic phospholipase A2 [K16342; EC 3.1.1.4]
FERMT3 (115840598): kindlin 3 [K17084]
ROCK2 (115846108): Rho-associated protein kinase 2 [K17388; EC 2.7.11.39]
APBB1IP (115842256): amyloid beta A4 precursor protein-binding family B member 1-interacting protein [K17704]
PRKCZ (115865930): atypical protein kinase C zeta type [K18952; EC 2.7.11.13]
PRKG2 (115864427): cGMP-dependent protein kinase 2 [K19477; EC 2.7.11.12]
COL3A1 (115849096): (RefSeq) collagen alpha-1(III) chain [K19720]
PIK3CG (115840901): (RefSeq) phosphatidylinositol 4,5-bisphosphate 3-kinase catalytic subunit gamma isoform isoform X1 [K21289; EC 2.7.1.153]
PIK3R5 (115855832): (RefSeq) phosphoinositide 3-kinase regulatory subunit 5 isoform X1 [K21290]
PIK3R6 (115855833): (RefSeq) phosphoinositide 3-kinase regulatory subunit 6 isoform X1 [K21290]
